Lysine biosynthesis - Helicobacter suis
KEGG pathway hsh00300
Organism: Helicobacter suis (Prokaryotes > Bacteria > Campylobacterota > Helicobacter)
Projected from a reference pathway through KEGG orthologs, so not all of it need apply to this organism.
Class: Metabolism > Amino acid metabolism

## Lysine biosynthesis, succinyl-DAP pathway, aspartate => lysine (module M00016, partly present)
(1) L-Aspartate => 4-Phospho-L-aspartate. ATP + L-Aspartate <=> ADP + 4-Phospho-L-aspartate (R00480, EC 2.7.2.4). Catalysed by aspartate kinase: lysC (NHP194022_06290).
(2) 4-Phospho-L-aspartate => L-Aspartate 4-semialdehyde. L-Aspartate 4-semialdehyde + Orthophosphate + NADP+ <=> 4-Phospho-L-aspartate + NADPH + H+ (R02291, EC 1.2.1.11). Catalysed by aspartate-semialdehyde dehydrogenase: asd (NHP194022_04390).
(3) L-Aspartate 4-semialdehyde => (2S,4S)-4-Hydroxy-2,3,4,5-tetrahydrodipicolinate. L-Aspartate 4-semialdehyde + Pyruvate <=> (2S,4S)-4-Hydroxy-2,3,4,5-tetrahydrodipicolinate + H2O (R10147, EC 4.3.3.7). Catalysed by 4-hydroxy-tetrahydrodipicolinate synthase: dapA (NHP194022_15120).
(4) (2S,4S)-4-Hydroxy-2,3,4,5-tetrahydrodipicolinate => 2,3,4,5-Tetrahydrodipicolinate. 2,3,4,5-Tetrahydrodipicolinate + NAD+ + H2O <=> (2S,4S)-4-Hydroxy-2,3,4,5-tetrahydrodipicolinate + NADH + H+ (R04198, EC 1.17.1.8). Catalysed by 4-hydroxy-tetrahydrodipicolinate reductase: dapB (NHP194022_01600). Alternatively: 2,3,4,5-Tetrahydrodipicolinate + NADP+ + H2O <=> (2S,4S)-4-Hydroxy-2,3,4,5-tetrahydrodipicolinate + NADPH + H+ (R04199, EC 1.17.1.8). Catalysed by 4-hydroxy-tetrahydrodipicolinate reductase: dapB.
(5) 2,3,4,5-Tetrahydrodipicolinate => N-Succinyl-2-L-amino-6-oxoheptanedioate. Succinyl-CoA + 2,3,4,5-Tetrahydrodipicolinate + H2O <=> CoA + N-Succinyl-2-L-amino-6-oxoheptanedioate (R04365, EC 2.3.1.117). Catalysed by 2,3,4,5-tetrahydropyridine-2,6-dicarboxylate N-succinyltransferase: dapD (NHP194022_00810).
(6) N-Succinyl-2-L-amino-6-oxoheptanedioate <=> N-Succinyl-LL-2,6-diaminoheptanedioate. Reaction R04475. No gene is listed for this step.
(7) N-Succinyl-LL-2,6-diaminoheptanedioate => LL-2,6-Diaminoheptanedioate. N-Succinyl-LL-2,6-diaminoheptanedioate + H2O <=> Succinate + LL-2,6-Diaminoheptanedioate (R02734, EC 3.5.1.18). Catalysed by succinyl-diaminopimelate desuccinylase: dapE (NHP194022_15420).
(8) LL-2,6-Diaminoheptanedioate <=> meso-2,6-Diaminoheptanedioate (R02735, EC 5.1.1.7). Catalysed by diaminopimelate epimerase: dapF (NHP194022_03760).
(9) meso-2,6-Diaminoheptanedioate => L-Lysine. meso-2,6-Diaminoheptanedioate <=> L-Lysine + CO2 (R00451, EC 4.1.1.20). Catalysed by diaminopimelate decarboxylase: NHP194022_07190.

## Further reactions
* meso-2,6-Diaminoheptanedioate => UDP-N-acetylmuramoyl-L-alanyl-gamma-D-glutamyl-meso-2,6-diaminopimelate. ATP + UDP-N-acetylmuramoyl-L-alanyl-D-glutamate + meso-2,6-Diaminoheptanedioate <=> ADP + Orthophosphate + UDP-N-acetylmuramoyl-L-alanyl-gamma-D-glutamyl-meso-2,6-diaminopimelate (R02788, EC 6.3.2.13). Catalysed by UDP-N-acetylmuramoyl-L-alanyl-D-glutamate--2,6-diaminopimelate ligase: murE (NHP194022_11240).
* UDP-N-acetylmuramoyl-L-alanyl-gamma-D-glutamyl-meso-2,6-diaminopimelate => UDP-N-acetylmuramoyl-L-alanyl-D-glutamyl-6-carboxy-L-lysyl-D-alanyl-D-alanine. ATP + UDP-N-acetylmuramoyl-L-alanyl-gamma-D-glutamyl-meso-2,6-diaminopimelate + D-Alanyl-D-alanine <=> ADP + Orthophosphate + UDP-N-acetylmuramoyl-L-alanyl-D-glutamyl-6-carboxy-L-lysyl-D-alanyl-D-alanine (R04617, EC 6.3.2.10). Catalysed by UDP-N-acetylmuramoyl-tripeptide--D-alanyl-D-alanine ligase: murF (NHP194022_15210).
* L-Homoserine <=> L-Aspartate 4-semialdehyde. L-Homoserine + NAD+ <=> L-Aspartate 4-semialdehyde + NADH + H+ (R01773, EC 1.1.1.3). Catalysed by homoserine dehydrogenase: hom (NHP194022_01640).
* L-Homoserine <=> L-Aspartate 4-semialdehyde. L-Homoserine + NADP+ <=> L-Aspartate 4-semialdehyde + NADPH + H+ (R01775, EC 1.1.1.3). Catalysed by homoserine dehydrogenase: hom.
